Organism: Antrihabitans cavernicola. Proteins placed by automatic annotation (unreviewed entries).

Sub-pathway: L-ectoine from L-aspartate 4-semialdehyde
Step 1 of 3: diaminobutyrate--2-oxoglutarate transaminase (EC 2.6.1.76). Genes: ectB (FOY51_10585, A0A5A7SEJ0)
  L-2,4-diaminobutanoate + 2-oxoglutarate = L-aspartate 4-semialdehyde + L-glutamate [RHEA:11160]
Step 2 of 3: diaminobutyrate acetyltransferase (EC 2.3.1.178). Genes: ectA (FOY51_10590, A0A5A7SAJ7)
  L-2,4-diaminobutanoate + acetyl-CoA = (2S)-4-acetamido-2-aminobutanoate + CoA + H(+) [RHEA:16901]
Step 3 of 3: ectoine synthase (EC 4.2.1.108). Genes: ectC (FOY51_10580, A0A5A7SBL5)
  (2S)-4-acetamido-2-aminobutanoate = L-ectoine + H2O [RHEA:17281]

Pathway: ectoine biosynthesis (amine and polyamine biosynthesis) in Antrihabitans cavernicola.
